Organism: Sinorhizobium fredii NGR234. Proteins placed by automatic annotation (unreviewed entries).

Member: carnitine 3-dehydrogenase (EC 1.1.1.108); betainyl-CoA thioesterase (EC 3.1.2.33). Genes: NGR_c21580 (C3MES8)
  carnitine + NAD(+) = 3-dehydrocarnitine + NADH + H(+) [RHEA:19265]
  N,N,N-trimethylglycyl-CoA + H2O = glycine betaine + CoA + H(+) [RHEA:45716]

Pathway: carnitine metabolism (amine and polyamine metabolism) in Sinorhizobium fredii NGR234.
